UMP biosynthesis via de novo pathway in Laetiporus sulphureus 93-53

Class: Pyrimidine metabolism. Proteins placed by automatic annotation (unreviewed entries).

Sub-pathway: (S)-dihydroorotate from bicarbonate
Step 2 of 3: aspartate carbamoyltransferase (EC 2.1.3.2); carbamoyl-phosphate synthase (glutamine-hydrolyzing) (EC 6.3.5.5); carbamoyl-phosphate synthase (ammonia) (EC 6.3.4.16); glutaminase (EC 3.5.1.2). Genes: LAESUDRAFT_686088 (A0A165BXS9)
  carbamoyl phosphate + L-aspartate = N-carbamoyl-L-aspartate + phosphate + H(+) [RHEA:20013]
  hydrogencarbonate + L-glutamine + 2 ATP + H2O = carbamoyl phosphate + L-glutamate + 2 ADP + phosphate + 2 H(+) [RHEA:18633]
  hydrogencarbonate + NH4(+) + 2 ATP = carbamoyl phosphate + 2 ADP + phosphate + 2 H(+) [RHEA:18029]
  L-glutamine + H2O = L-glutamate + NH4(+) [RHEA:15889]

Sub-pathway: orotate from (S)-dihydroorotate (quinone route)
Step 1 of 1: dihydroorotate dehydrogenase (quinone) (EC 1.3.5.2). Genes: LAESUDRAFT_667431 (A0A165AYA9)
  (S)-dihydroorotate + a quinone = orotate + a quinol [RHEA:30187]

Sub-pathway: UMP from orotate
Step 2 of 2: orotidine-5'-phosphate decarboxylase (EC 4.1.1.23). Genes: LAESUDRAFT_638809 (A0A165I2W9)
  orotidine 5'-phosphate + H(+) = UMP + CO2 [RHEA:11596]

Not placed at a step:
Other members. Genes: LAESUDRAFT_687843 (A0A165BB67), LAESUDRAFT_808299 (A0A165I938)
